Pathway: Ribosome - Thermoanaerobacterium thermosaccharolyticum DSM 571
KEGG pathway ttm03010
Organism: Thermoanaerobacterium thermosaccharolyticum DSM 571 (Prokaryotes > Bacteria > Clostridia > Thermoanaerobacterium)
The steps and any description are KEGG's general ones. This genome's genes are matched to them by orthology.
Class: Genetic Information Processing > Translation

## Genes
Tthe_0421: large subunit ribosomal protein L1 [K02863]
Tthe_0422: large subunit ribosomal protein L10 [K02864]
Tthe_0420: large subunit ribosomal protein L11 [K02867]
Tthe_0467: large subunit ribosomal protein L13 [K02871]
Tthe_0442: large subunit ribosomal protein L14 [K02874]
Tthe_0451: large subunit ribosomal protein L15 [K02876]
Tthe_0439: large subunit ribosomal protein L16 [K02878]
Tthe_0462: large subunit ribosomal protein L17 [K02879]
Tthe_0448: large subunit ribosomal protein L18 [K02881]
Tthe_1469: large subunit ribosomal protein L19 [K02884]
Tthe_1803: large subunit ribosomal protein L20 [K02887]
Tthe_1138: large subunit ribosomal protein L21 [K02888]
Tthe_0437: large subunit ribosomal protein L22 [K02890]
Tthe_0434: large subunit ribosomal protein L23 [K02892]
Tthe_0443: large subunit ribosomal protein L24 [K02895]
Tthe_0609: large subunit ribosomal protein L25 [K02897]
Tthe_1140: large subunit ribosomal protein L27 [K02899]
Tthe_1514: large subunit ribosomal protein L28 [K02902]
Tthe_0440: large subunit ribosomal protein L29 [K02904]
Tthe_0432: large subunit ribosomal protein L3 [K02906]
Tthe_0450: large subunit ribosomal protein L30 [K02907]
Tthe_2538: large subunit ribosomal protein L31 [K02909]
Tthe_1499: large subunit ribosomal protein L32 [K02911]
Tthe_0417: large subunit ribosomal protein L33 [K02913]
Tthe_2757: large subunit ribosomal protein L34 [K02914]
Tthe_1804: large subunit ribosomal protein L35 [K02916]
Tthe_0457: large subunit ribosomal protein L36 [K02919]
Tthe_0433: large subunit ribosomal protein L4 [K02926]
Tthe_0444: large subunit ribosomal protein L5 [K02931]
Tthe_0447: large subunit ribosomal protein L6 [K02933]
Tthe_0423: large subunit ribosomal protein L7/L12 [K02935]
Tthe_2729: large subunit ribosomal protein L9 [K02939]
Tthe_0431: small subunit ribosomal protein S10 [K02946]
Tthe_0459: small subunit ribosomal protein S11 [K02948]
Tthe_0427: small subunit ribosomal protein S12 [K02950]
Tthe_0458: small subunit ribosomal protein S13 [K02952]
Tthe_0445: small subunit ribosomal protein S14 [K02954]
Tthe_1404: small subunit ribosomal protein S15 [K02956]
Tthe_1473: small subunit ribosomal protein S16 [K02959]
Tthe_0441: small subunit ribosomal protein S17 [K02961]
Tthe_2733: small subunit ribosomal protein S18 [K02963]
Tthe_0436: small subunit ribosomal protein S19 [K02965]
Tthe_1425: small subunit ribosomal protein S2 [K02967]
Tthe_1173: small subunit ribosomal protein S20 [K02968]
Tthe_1192: small subunit ribosomal protein S21 [K02970]
Tthe_0438: small subunit ribosomal protein S3 [K02982]
Tthe_0449: small subunit ribosomal protein S5 [K02988]
Tthe_2735: small subunit ribosomal protein S6 [K02990]
Tthe_0428: small subunit ribosomal protein S7 [K02992]
Tthe_0446: small subunit ribosomal protein S8 [K02994]
Tthe_0468: small subunit ribosomal protein S9 [K02996]
Tthe_0426: large subunit ribosomal protein L7A [K07590]
